Solute transport > channels > VIC superfamily > cation channel (DMI1)
Dioscorea dumetorum, MapMan bin assignment (PLAZA 5.0)

Identifier: 24.3.2.5
Parent bin: Solute transport > channels > VIC superfamily

Genes assigned to this bin (4):
DDU879G0320 DDU848G0001 DDU879G0043 DDU274G0531
